Organism: Oleiphilus messinensis. Proteins placed by automatic annotation (unreviewed entries).

Sub-pathway: D-glyceraldehyde 3-phosphate and glycerone phosphate from D-glucose
Step 2 of 4: glucose-6-phosphate isomerase (EC 5.3.1.9). Genes: pgi (OLMES_4605, A0A1Y0IDS6)
  alpha-D-glucose 6-phosphate = beta-D-fructose 6-phosphate [RHEA:11816]
Step 3 of 4: diphosphate--fructose-6-phosphate 1-phosphotransferase (EC 2.7.1.90). Genes: pfp (OLMES_4094, A0A1Y0ICC0)
  beta-D-fructose 6-phosphate + diphosphate = beta-D-fructose 1,6-bisphosphate + phosphate + H(+) [RHEA:13613]
Step 4 of 4: fructose-bisphosphate aldolase (EC 4.1.2.13). Genes: OLMES_1720 (A0A1Y0I8J1)
  beta-D-fructose 1,6-bisphosphate = D-glyceraldehyde 3-phosphate + dihydroxyacetone phosphate [RHEA:14729]

Sub-pathway: D-glyceraldehyde 3-phosphate from glycerone phosphate
Step 1 of 1: triose-phosphate isomerase (EC 5.3.1.1). Genes: tpiA (OLMES_1495, A0A1Y0I581)
  D-glyceraldehyde 3-phosphate = dihydroxyacetone phosphate [RHEA:18585]

Sub-pathway: pyruvate from D-glyceraldehyde 3-phosphate
Step 2 of 5: phosphoglycerate kinase (EC 2.7.2.3). Genes: pgk (OLMES_1719, A0A1Y0I8P0)
  (2R)-3-phosphoglycerate + ATP = (2R)-3-phospho-glyceroyl phosphate + ADP [RHEA:14801]
Step 3 of 5: phosphoglycerate mutase (2,3-diphosphoglycerate-dependent) (EC 5.4.2.11); phosphoglycerate mutase (2,3-diphosphoglycerate-independent) (EC 5.4.2.12). Genes: gpmI (OLMES_1619, A0A1Y0I8D3)
  (2R)-2-phosphoglycerate = (2R)-3-phosphoglycerate [RHEA:15901]
Step 4 of 5: phosphopyruvate hydratase (EC 4.2.1.11). Genes: eno (OLMES_3645, A0A1Y0IAW4)
  (2R)-2-phosphoglycerate = phosphoenolpyruvate + H2O [RHEA:10164]
Step 5 of 5: pyruvate kinase (EC 2.7.1.40). Genes: OLMES_0550 (A0A1Y0I5H0)
  pyruvate + ATP = phosphoenolpyruvate + ADP + H(+) [RHEA:18157]

Pathway: glycolysis (carbohydrate degradation) in Oleiphilus messinensis.
